One subsystem of EMBL GEMs Pseudomonas syringae pv tomato str DC3000, a genome-scale metabolic model of Pseudomonas syringae pv tomato str DC3000: 46 reactions and 31 genes.
The model file names no subsystems; reactions are grouped by the subsystem or pathway that their identifiers have in BiGG, VMH, KEGG or MetaCyc, so a group may be only a fragment of its pathway.

1. Acyl-CoA dehydrogenase (butanoyl-CoA), EC 1.3.99.3
   Butanoyl-CoA + FAD <=> Crotonoyl-CoA + FADH2  (cytosol)
   Genes: NP_790354.1 or NP_793480.1 or NP_793629.1 or NP_794753.1 or NP_794915.1

2. 3-hydroxyacyl-CoA dehydratase (3-hydroxybutanoyl-CoA), EC 4.2.1.55
   (S)-3-Hydroxybutanoyl-CoA <=> Crotonoyl-CoA + H2O  (cytosol)
   Genes: NP_792953.1 or NP_793297.1

3. Acyl-CoA dehydrogenase (hexanoyl-CoA), EC 1.3.99.3
   FAD + Hexanoyl-CoA (n-C6:0CoA) <=> FADH2 + Trans-Hex-2-enoyl-CoA  (cytosol)
   Genes: NP_790354.1 or NP_793480.1 or NP_793629.1 or NP_794753.1 or NP_794915.1

4. 3-hydroxyacyl-CoA dehydratase (3-hydroxyhexanoyl-CoA), EC 4.2.1.74
   (S)-3-Hydroxyhexanoyl-CoA <=> H2O + Trans-Hex-2-enoyl-CoA  (cytosol)
   Genes: NP_792953.1 or NP_793297.1

5. Acyl-CoA dehydrogenase (octanoyl-CoA), EC 1.3.99.3
   FAD + Octanoyl-CoA (n-C8:0CoA) <=> FADH2 + Trans-Oct-2-enoyl-CoA  (cytosol)
   Genes: NP_790354.1 or NP_793629.1 or NP_794753.1 or NP_794915.1

6. 3-hydroxyacyl-CoA dehydratase (3-hydroxyoctanoyl-CoA), EC 4.2.1.74
   (S)-3-Hydroxyoctanoyl-CoA <=> H2O + Trans-Oct-2-enoyl-CoA  (cytosol)
   Genes: NP_792953.1 or NP_793297.1

7. Acyl-CoA dehydrogenase (dodecanoyl-CoA), EC 1.3.99.3
   Dodecanoyl-CoA (n-C12:0CoA) + FAD => Trans-Dodec-2-enoyl-CoA + FADH2  (cytosol)
   Genes: NP_790354.1 or NP_793629.1 or NP_794753.1 or NP_794915.1

8. 3-hydroxyacyl-CoA dehydratase (3-hydroxydodecanoyl-CoA), EC 4.2.1.74
   (S)-3-Hydroxydodecanoyl-CoA <=> Trans-Dodec-2-enoyl-CoA + H2O  (cytosol)
   Genes: NP_792953.1 or NP_793297.1

9. Acyl-CoA dehydrogenase (tetradecanoyl-CoA), EC 1.3.99.3
   FAD + Tetradecanoyl-CoA (n-C14:0CoA) <=> FADH2 + Trans-Tetradec-2-enoyl-CoA  (cytosol)
   Genes: NP_790354.1 or NP_793629.1 or NP_794753.1 or NP_794915.1

10. 3-cis-2-trans-enoyl-CoA isomerase, EC 5.3.3.8
   Tetradecenoyl-CoA (n-C14:1CoA) <=> Trans-Tetradec-2-enoyl-CoA  (cytosol)
   Genes: NP_790751.1

11. 3-hydroxyacyl-CoA dehydratase (3-hydroxytetradecanoyl-CoA), EC 4.2.1.74
   (S)-3-Hydroxytetradecanoyl-CoA <=> H2O + Trans-Tetradec-2-enoyl-CoA  (cytosol)
   Genes: NP_792953.1 or NP_793297.1

12. Acyl-CoA dehydrogenase (octadecanoyl-CoA)
   FAD + Stearoyl-CoA (n-C18:0CoA) <=> FADH2 + Trans-Octadec-2-enoyl-CoA  (cytosol)
   Genes: NP_790354.1 or NP_794753.1 or NP_794915.1

13. 3-cis-2-trans-enoyl-CoA isomerase, EC 5.3.3.8
   Octadecenoyl-CoA (n-C18:1CoA) <=> Trans-Octadec-2-enoyl-CoA  (cytosol)
   Genes: NP_790751.1

14. 3-hydroxyacyl-CoA dehydratase (3-hydroxyoctadecanoyl-CoA), EC 4.2.1.134
   (S)-3-Hydroxyoctadecanoyl-CoA <=> H2O + Trans-Octadec-2-enoyl-CoA  (cytosol)

15. 3-cis-2-trans-enoyl-CoA isomerase, EC 5.3.3.8
   Hexadecenoyl-CoA (n-C16:1CoA) <=> Trans-Hexadec-2-enoyl-CoA  (cytosol)
   Genes: NP_790751.1

16. Acyl-CoA dehydrogenase (hexadecanoyl-CoA), EC 1.3.99.3
   FAD + Palmitoyl-CoA (n-C16:0CoA) <=> FADH2 + Trans-Hexadec-2-enoyl-CoA  (cytosol)
   Genes: NP_790354.1 or NP_793629.1 or NP_794753.1 or NP_794915.1

17. 3-hydroxyacyl-CoA dehydratase (3-hydroxyhexadecanoyl-CoA), EC 4.2.1.74
   (S)-3-Hydroxyhexadecanoyl-CoA <=> H2O + Trans-Hexadec-2-enoyl-CoA  (cytosol)
   Genes: NP_792953.1 or NP_793297.1

18. 3-hydroxyacyl-CoA dehydratase (3-hydroxydecanoyl-CoA), EC 4.2.1.74
   (S)-3-Hydroxydecanoyl-CoA <=> Trans-Dec-2-enoyl-CoA + H2O  (cytosol)
   Genes: NP_792953.1 or NP_793297.1

19. Acyl-CoA dehydrogenase (decanoyl-CoA), EC 1.3.99.3
   Decanoyl-CoA (n-C10:0CoA) + FAD <=> Trans-Dec-2-enoyl-CoA + FADH2  (cytosol)
   Genes: NP_790354.1 or NP_793629.1 or NP_794753.1 or NP_794915.1

20. 3-hydroxyacyl-CoA dehydrogenase (acetoacetyl-CoA), EC 1.1.1.35
   (S)-3-Hydroxybutanoyl-CoA + NAD+ => Acetoacetyl-CoA + H+ + NADH  (cytosol)
   Genes: NP_790751.1 or NP_793297.1

21. Acetyl-CoA C-acetyltransferase, EC 2.3.1.9
   2 Acetyl-CoA <=> Acetoacetyl-CoA + CoA  (cytosol)
   Genes: NP_790591.1 or NP_790796.1 or NP_792738.1

22. 3-ketoacyl-CoA thiolase, EC 2.3.1.9
   Acetoacetyl-CoA + CoA => 2 Acetyl-CoA  (cytosol)
   Genes: NP_790591.1 or NP_792954.1 or NP_793296.1

23. Acetyl-CoA C-acyltransferase (butanoyl-CoA) (r), EC 2.3.1.9
   Acetyl-CoA + Butanoyl-CoA <=> 3-Oxohexanoyl-CoA + CoA  (cytosol)
   Genes: NP_790591.1 or NP_792738.1

24. Acetyl-CoA C-acyltransferase (hexanoyl-CoA) (r), EC 2.3.1.9
   Acetyl-CoA + Hexanoyl-CoA (n-C6:0CoA) <=> 3-Oxooctanoyl-CoA + CoA  (cytosol)
   Genes: NP_790591.1 or NP_792738.1

25. Acetyl-CoA C-acyltransferase (octanoyl-CoA) (r), EC 2.3.1.9
   Acetyl-CoA + Octanoyl-CoA (n-C8:0CoA) <=> 3-Oxodecanoyl-CoA + CoA  (cytosol)
   Genes: NP_790591.1 or NP_792738.1

26. Acetyl-CoA C-acyltransferase (dodecanoyl-CoA) (r), EC 2.3.1.9
   Acetyl-CoA + Dodecanoyl-CoA (n-C12:0CoA) <=> 3-Oxotetradecanoyl-CoA + CoA  (cytosol)
   Genes: NP_790591.1 or NP_792738.1

27. Acetyl-CoA C-acyltransferase (tetradecanoyl-CoA) (r), EC 2.3.1.9
   Acetyl-CoA + Tetradecanoyl-CoA (n-C14:0CoA) <=> 3-Oxohexadecanoyl-CoA + CoA  (cytosol)
   Genes: NP_790591.1 or NP_792738.1

28. Acetyl-CoA acyltransferase (hexadecanoyl-CoA), (r)
   3-Oxooctadecanoyl-CoA + CoA <=> Acetyl-CoA + Palmitoyl-CoA (n-C16:0CoA)  (cytosol)
   Genes: NP_790591.1 or NP_792738.1

29. Acetyl-CoA carboxylase, EC 6.4.1.2
   Acetyl-CoA + ATP + Bicarbonate => ADP + H+ + Malonyl-CoA + Phosphate  (cytosol)
   Genes: NP_791375.1 and NP_793589.1 and NP_794594.1 and NP_794595.1

30. Malonyl-CoA-ACP transacylase, EC 2.3.1.86
   Acyl carrier protein + Malonyl-CoA <=> CoA + Malonyl-[acyl-carrier protein]  (cytosol)
   Genes: NP_793606.1 or NP_794813.1 or (NP_793604.1 and NP_794813.1)

31. Fatty acid biosynthesis (n-C12:0)
   Acetoacetyl-ACP + 14 H+ + 4 Malonyl-[acyl-carrier protein] + 10 NADPH => 4 Acyl carrier protein + 4 CO2 + Dodecanoyl-ACP (n-C12:0ACP) + 5 H2O + 10 NADP+  (cytosol)
   Genes: NP_790590.1 and NP_793495.1 and NP_794431.1 and NP_794842.1

32. Acetyl-CoA ACP transacylase, EC 2.3.1.86
   Acyl carrier protein + Acetyl-CoA <=> Acetyl-ACP + CoA  (cytosol)
   Genes: NP_791739.1 or NP_792031.1 or NP_793855.1 or NP_794839.1 or (NP_793604.1 and NP_793855.1)

33. Beta-ketoacyl-ACP synthase, EC 2.3.1.86
   Acetyl-ACP + H+ + Malonyl-[acyl-carrier protein] => Acyl carrier protein + Acetoacetyl-ACP + CO2  (cytosol)
   Genes: NP_791739.1 or NP_792031.1 or NP_794839.1 or NP_794842.1

34. Fatty acid biosynthesis (n-C14:0)
   Acetoacetyl-ACP + 17 H+ + 5 Malonyl-[acyl-carrier protein] + 12 NADPH => 5 Acyl carrier protein + 5 CO2 + 6 H2O + Myristoyl-ACP (n-C14:0ACP) + 12 NADP+  (cytosol)
   Genes: NP_790590.1 and NP_793495.1 and NP_794431.1 and NP_794842.1

35. Fatty acid biosynthesis (n-C16:0)
   Acetoacetyl-ACP + 20 H+ + 6 Malonyl-[acyl-carrier protein] + 14 NADPH => 6 Acyl carrier protein + 6 CO2 + 7 H2O + 14 NADP+ + Palmitoyl-ACP (n-C16:0ACP)  (cytosol)
   Genes: NP_790590.1 and NP_793495.1 and NP_794431.1 and NP_794842.1

36. 3-hydroxy-myristoyl-ACP synthesis
   Dodecanoyl-ACP (n-C12:0ACP) + 2 H+ + Malonyl-[acyl-carrier protein] + NADPH => (R)-3-Hydroxytetradecanoyl-[acyl-carrier protein] + Acyl carrier protein + CO2 + NADP+  (cytosol)
   Genes: NP_790590.1 and NP_794842.1

37. Beta-ketoacyl-ACP synthase (2), EC 2.3.1.180
   Acetyl-CoA + H+ + Malonyl-[acyl-carrier protein] => Acetoacetyl-ACP + CO2 + CoA  (cytosol)
   Genes: NP_791739.1 or NP_791771.1 or NP_793855.1 or NP_794839.1

38. Malonyl-ACP decarboxylase, EC 4.1.1.87
   H+ + Malonyl-[acyl-carrier protein] => Acetyl-ACP + CO2  (cytosol)
   Genes: NP_791739.1 or NP_792031.1 or NP_794839.1 or (NP_794815.1 and NP_794816.1)

39. 3-hydroxyacyl-CoA dehydrogenase (3-oxohexanoyl-CoA), EC 1.1.1.35
   (S)-3-Hydroxyhexanoyl-CoA + NAD+ => 3-Oxohexanoyl-CoA + H+ + NADH  (cytosol)
   Genes: NP_790751.1 or NP_793297.1

40. 3-hydroxyacyl-CoA dehydrogenase (3-oxooctanoyl-CoA), EC 1.1.1.35
   (S)-3-Hydroxyoctanoyl-CoA + NAD+ => 3-Oxooctanoyl-CoA + H+ + NADH  (cytosol)
   Genes: NP_790751.1 or NP_793297.1

41. 3-hydroxyacyl-CoA dehydrogenase (3-oxodecanoyl-CoA), EC 1.1.1.35
   (S)-3-Hydroxydecanoyl-CoA + NAD+ => 3-Oxodecanoyl-CoA + H+ + NADH  (cytosol)
   Genes: NP_790751.1 or NP_793297.1

42. 3-hydroxyacyl-CoA dehydrogenase (3-oxododecanoyl-CoA), EC 1.1.1.35
   (S)-3-Hydroxydodecanoyl-CoA + NAD+ => 3-Oxododecanoyl-CoA + H+ + NADH  (cytosol)
   Genes: NP_790751.1 or NP_793297.1

43. Acetyl-CoA C-acyltransferase (decanoyl-CoA) (r), EC 2.3.1.9
   3-Oxododecanoyl-CoA + CoA => Acetyl-CoA + Decanoyl-CoA (n-C10:0CoA)  (cytosol)
   Genes: NP_790591.1 or NP_792738.1

44. 3-hydroxyacyl-CoA dehydrogenase (3-oxotetradecanoyl-CoA), EC 1.1.1.35
   (S)-3-Hydroxytetradecanoyl-CoA + NAD+ => 3-Oxotetradecanoyl-CoA + H+ + NADH  (cytosol)
   Genes: NP_790751.1 or NP_793297.1

45. 3-hydroxyacyl-CoA dehydrogenase (3-oxohexadecanoyl-CoA), EC 1.1.1.35
   (S)-3-Hydroxyhexadecanoyl-CoA + NAD+ => 3-Oxohexadecanoyl-CoA + H+ + NADH  (cytosol)
   Genes: NP_790751.1 or NP_793297.1

46. 3-hydroxyacyl-CoA dehydrogenase (3-oxooctadecanoyl-CoA), EC 1.1.1.35
   (S)-3-Hydroxyoctadecanoyl-CoA + NAD+ => 3-Oxooctadecanoyl-CoA + H+ + NADH  (cytosol)
   Genes: NP_790751.1

Genes: NP_790591.1, NP_790796.1, NP_792738.1, NP_791375.1, NP_793589.1, NP_794594.1, NP_794595.1, NP_790354.1, NP_793480.1, NP_793629.1, NP_794753.1, NP_794915.1, NP_791739.1, NP_792031.1, NP_793855.1, NP_794839.1, NP_793604.1, NP_790590.1, NP_793495.1, NP_794431.1, NP_794842.1, NP_790751.1, NP_792953.1, NP_793297.1, NP_791771.1, NP_792954.1, NP_793296.1, NP_794815.1, NP_794816.1, NP_793606.1, NP_794813.1

Subsystem: Membrane Lipid Metabolism